A KEGG organism pathway
Organism: Methanolacinia petrolearia (Prokaryotes > Archaea > Methanobacteriota > Methanolacinia)
Genes are placed on KEGG's reference pathway by orthology. The organism may not use every step.

Genes:
* Mpet_2178: Transcription factor TFIIB cyclin-related protein [K03124]
* Mpet_0770: TATA-box binding family protein [K03120]
* Mpet_1078: TATA-box binding family protein [K03120]
* Mpet_1611: Transcription factor TFIIE, alpha subunit [K03136]
* Mpet_1921: DEAD_2 domain protein [K10844; EC 5.6.2.3]

Name of this pathway: Basal transcription factors - Methanolacinia petrolearia
KEGG pathway mpi03022
Class: Genetic Information Processing > Transcription
